Protoporphyrin-IX biosynthesis in Leersia perrieri

Class: Porphyrin-containing compound metabolism. Proteins placed by automatic annotation (unreviewed entries).

Sub-pathway: 5-aminolevulinate from L-glutamyl-tRNA(Glu)
Step 1 of 2: glutamyl-tRNA reductase (EC 1.2.1.70). Genes: LPERR10G11210 (A0A0D9XL77)
  (S)-4-amino-5-oxopentanoate + tRNA(Glu) + NADP(+) = L-glutamyl-tRNA(Glu) + NADPH + H(+) [RHEA:12344]
Step 2 of 2: glutamate-1-semialdehyde 2,1-aminomutase (EC 5.4.3.8). Genes: LPERR08G18350 (A0A0D9XA55)
  (S)-4-amino-5-oxopentanoate = 5-aminolevulinate [RHEA:14265]

Sub-pathway: coproporphyrinogen-III from 5-aminolevulinate
Step 1 of 4: porphobilinogen synthase (EC 4.2.1.24). Genes: LPERR06G22280 (A0A0D9WTW1)
  2 5-aminolevulinate = porphobilinogen + 2 H2O + H(+) [RHEA:24064]
Step 3 of 4: uroporphyrinogen-III synthase (EC 4.2.1.75). Genes: LPERR03G05630 (A0A0D9VQF5)
  hydroxymethylbilane = uroporphyrinogen III + H2O [RHEA:18965]
Step 4 of 4: uroporphyrinogen decarboxylase (EC 4.1.1.37). Genes: LPERR01G19910 (A0A0D9V320), LPERR03G14500 (A0A0D9VTT0)
  uroporphyrinogen III + 4 H(+) = coproporphyrinogen III + 4 CO2 [RHEA:19865]

Sub-pathway: protoporphyrinogen-IX from coproporphyrinogen-III (O2 route)
Step 1 of 1: coproporphyrinogen oxidase (EC 1.3.3.3). Genes: LPERR04G20470 (A0A0D9W9A9), LPERR08G05790 (A0A0D9X5G1)
  coproporphyrinogen III + O2 + 2 H(+) = protoporphyrinogen IX + 2 CO2 + 2 H2O [RHEA:18257]

Sub-pathway: protoporphyrin-IX from protoporphyrinogen-IX
Step 1 of 1: protoporphyrinogen oxidase (EC 1.3.3.4). Genes: LPERR01G10970 (A0A0D9UZU6), LPERR04G13570 (A0A0D9W6J1)
  protoporphyrinogen IX + 3 O2 = protoporphyrin IX + 3 H2O2 [RHEA:25576]

Not placed at a step:
Other members. Genes: LPERR02G04530 (A0A0D9VCN4), LPERR09G11130 (A0A0D9XF68)
